MapMan bin: Protein homeostasis > ubiquitin-proteasome system > membrane-associated protein degradation > ER-associated protein degradation (ERAD) > HRD1 E3 ubiquitin ligase complex
Species: Calamus simplicifolius
Database: MapMan bin assignment (PLAZA 5.0)
Identifier: 19.2.4.2.1
Parent bin: Protein homeostasis > ubiquitin-proteasome system > membrane-associated protein degradation > ER-associated protein degradation (ERAD)
Child terms with annotated genes: Protein homeostasis > ubiquitin-proteasome system > membrane-associated protein degradation > ER-associated protein degradation (ERAD) > HRD1 E3 ubiquitin ligase complex > E3 ubiquitin ligase component HRD1 (1); Protein homeostasis > ubiquitin-proteasome system > membrane-associated protein degradation > ER-associated protein degradation (ERAD) > HRD1 E3 ubiquitin ligase complex > E2 ubiquitin-conjugating component Ubc7/13/14 (4); Protein homeostasis > ubiquitin-proteasome system > membrane-associated protein degradation > ER-associated protein degradation (ERAD) > HRD1 E3 ubiquitin ligase complex > adaptor protein component HRD3 (3); Protein homeostasis > ubiquitin-proteasome system > membrane-associated protein degradation > ER-associated protein degradation (ERAD) > HRD1 E3 ubiquitin ligase complex > substrate recruitment component OS9 (5); Protein homeostasis > ubiquitin-proteasome system > membrane-associated protein degradation > ER-associated protein degradation (ERAD) > HRD1 E3 ubiquitin ligase complex > associated plant-specific component EBS7 (2); Protein homeostasis > ubiquitin-proteasome system > membrane-associated protein degradation > ER-associated protein degradation (ERAD) > HRD1 E3 ubiquitin ligase complex > associated plant-specific component PAWH (2)

Protein homeostasis > ubiquitin-proteasome system > membrane-associated protein degradation > ER-associated protein degradation (ERAD) > HRD1 E3 ubiquitin ligase complex > E3 ubiquitin ligase component HRD1 (1):
CALSI_Maker00033369

Protein homeostasis > ubiquitin-proteasome system > membrane-associated protein degradation > ER-associated protein degradation (ERAD) > HRD1 E3 ubiquitin ligase complex > E2 ubiquitin-conjugating component Ubc7/13/14 (4):
CALSI_Maker00003569, CALSI_Maker00013792, CALSI_Maker00015230, CALSI_Maker00020546

Protein homeostasis > ubiquitin-proteasome system > membrane-associated protein degradation > ER-associated protein degradation (ERAD) > HRD1 E3 ubiquitin ligase complex > adaptor protein component HRD3 (3):
CALSI_Maker00024742, CALSI_Maker00010646, CALSI_Maker00006380

Protein homeostasis > ubiquitin-proteasome system > membrane-associated protein degradation > ER-associated protein degradation (ERAD) > HRD1 E3 ubiquitin ligase complex > substrate recruitment component OS9 (5):
CALSI_Maker00025778, CALSI_Maker00027301, CALSI_Maker00032343, CALSI_Maker00040794, CALSI_Maker00049251

Protein homeostasis > ubiquitin-proteasome system > membrane-associated protein degradation > ER-associated protein degradation (ERAD) > HRD1 E3 ubiquitin ligase complex > associated plant-specific component EBS7 (2):
CALSI_Maker00031319, CALSI_Maker00034993

Protein homeostasis > ubiquitin-proteasome system > membrane-associated protein degradation > ER-associated protein degradation (ERAD) > HRD1 E3 ubiquitin ligase complex > associated plant-specific component PAWH (2):
CALSI_Maker00033462, CALSI_Maker00049576
